# Solute transport > carrier-mediated transport > BART superfamily > AEC family > auxin transporter (PILS)

Organism: Hordeum vulgare
Source: MapMan bin assignment (PLAZA 5.0)

Genes assigned to this bin (7):
- Horvu_MOREX_5H01G521700
- Horvu_MOREX_3H01G703200
- Horvu_MOREX_5H01G427900
- Horvu_MOREX_6H01G610000
- Horvu_MOREX_3H01G492000
- Horvu_MOREX_4H01G489300
- Horvu_MOREX_4H01G272800

Identifier: 24.2.5.2.2
Parent bin: Solute transport > carrier-mediated transport > BART superfamily > AEC family
